Pentose phosphate pathway in Allosphingorhabdus lutea

Class: Carbohydrate degradation. Proteins placed by automatic annotation (unreviewed entries).

Sub-pathway: D-glyceraldehyde 3-phosphate and beta-D-fructose 6-phosphate from D-ribose 5-phosphate and D-xylulose 5-phosphate (non-oxidative stage)
Step 2 of 3: transaldolase (EC 2.2.1.2). Genes: tal (LPB140_09745, A0A1L3JD82)
  D-sedoheptulose 7-phosphate + D-glyceraldehyde 3-phosphate = D-erythrose 4-phosphate + beta-D-fructose 6-phosphate [RHEA:17053]

Sub-pathway: D-ribulose 5-phosphate from D-glucose 6-phosphate (oxidative stage)
Step 1 of 3: glucose-6-phosphate dehydrogenase (NADP(+)) (EC 1.1.1.49); glucose-6-phosphate dehydrogenase [NAD(P)(+)] (EC 1.1.1.363). Genes: zwf (LPB140_05505, A0A1L3JB99)
  D-glucose 6-phosphate + NADP(+) = 6-phospho-D-glucono-1,5-lactone + NADPH + H(+) [RHEA:15841]
Step 2 of 3: 6-phosphogluconolactonase (EC 3.1.1.31). Genes: pgl (LPB140_05525, A0A1L3JB60)
  6-phospho-D-glucono-1,5-lactone + H2O = 6-phospho-D-gluconate + H(+) [RHEA:12556]
